Protoheme biosynthesis in Oxalicibacterium faecigallinarum

Class: Porphyrin-containing compound metabolism. Proteins placed by automatic annotation (unreviewed entries).

Sub-pathway: protoheme from protoporphyrin-IX
Step 1 of 1: protoporphyrin ferrochelatase (EC 4.98.1.1); coproporphyrin ferrochelatase (EC 4.99.1.9). Genes: hemH (GCM10008066_23730, A0A8J3AZS6)
  heme b + 2 H(+) = protoporphyrin IX + Fe(2+) [RHEA:22584]
  Fe-coproporphyrin III + 2 H(+) = coproporphyrin III + Fe(2+) [RHEA:49572]

Not placed at a step:
Other members. Genes: GCM10008066_01150 (A0A8J3F3P4)
